L-tryptophan biosynthesis in Zobellella endophytica

Class: Amino-acid biosynthesis. Proteins placed by automatic annotation (unreviewed entries).

Sub-pathway: L-tryptophan from chorismate
Step 1 of 5: anthranilate synthase (EC 4.1.3.27). Genes: C7H85_05275 (A0A2P7R769)
  chorismate + L-glutamine = anthranilate + pyruvate + L-glutamate + H(+) [RHEA:21732]
Step 2 of 5: anthranilate phosphoribosyltransferase (EC 2.4.2.18). Genes: trpD (C7H85_05285, A0A2P7R780)
  N-(5-phospho-beta-D-ribosyl)anthranilate + diphosphate = 5-phospho-alpha-D-ribose 1-diphosphate + anthranilate [RHEA:11768]
Step 4 of 5: indole-3-glycerol-phosphate synthase (EC 4.1.1.48); phosphoribosylanthranilate isomerase (EC 5.3.1.24). Genes: trpC (C7H85_05290, A0A2P7R771)
  1-(2-carboxyphenylamino)-1-deoxy-D-ribulose 5-phosphate + H(+) = (1S,2R)-1-C-(indol-3-yl)glycerol 3-phosphate + CO2 + H2O [RHEA:23476]
  N-(5-phospho-beta-D-ribosyl)anthranilate = 1-(2-carboxyphenylamino)-1-deoxy-D-ribulose 5-phosphate [RHEA:21540]
Step 5 of 5: tryptophan synthase (EC 4.2.1.20). Genes: trpA (C7H85_05300, A0A2P7R784), trpB (C7H85_05295, A0A2P7R7A3)
  (1S,2R)-1-C-(indol-3-yl)glycerol 3-phosphate + L-serine = D-glyceraldehyde 3-phosphate + L-tryptophan + H2O [RHEA:10532]
